Urate degradation in Streptomyces dysideae

Class: Purine metabolism. Proteins placed by automatic annotation (unreviewed entries).

Sub-pathway: (S)-allantoin from urate
Step 1 of 3: factor independent urate hydroxylase (EC 1.7.3.3). Genes: AQJ91_39680 (A0A101URY8)
  urate + O2 + H2O = 5-hydroxyisourate + H2O2 [RHEA:21368]
